A KEGG organism pathway
Organism: Cryptobacterium curtum (Prokaryotes > Bacteria > Actinomycetota > Cryptobacterium)
Projected from a reference pathway through KEGG orthologs, so not all of it need apply to this organism.

[Reaction sequence 1 (genes listed for only part of it)]
(1) Chorismate <=> Isochorismate (R01717, EC 5.4.4.2). Catalysed by menaquinone-specific isochorismate synthase: Ccur_14050.
(2) Isochorismate => 2-Succinyl-5-enolpyruvyl-6-hydroxy-3-cyclohexene-1-carboxylate. Isochorismate + 2-Oxoglutarate <=> 2-Succinyl-5-enolpyruvyl-6-hydroxy-3-cyclohexene-1-carboxylate + CO2 (R08165, EC 2.2.1.9). Catalysed by 2-succinyl-5-enolpyruvyl-6-hydroxy-3-cyclohexene-1-carboxylate synthase: Ccur_14040.
(3) 2-Succinyl-5-enolpyruvyl-6-hydroxy-3-cyclohexene-1-carboxylate => (1R,6R)-6-Hydroxy-2-succinylcyclohexa-2,4-diene-1-carboxylate. 2-Succinyl-5-enolpyruvyl-6-hydroxy-3-cyclohexene-1-carboxylate <=> (1R,6R)-6-Hydroxy-2-succinylcyclohexa-2,4-diene-1-carboxylate + Pyruvate (R08166, EC 4.2.99.20). Catalysed by 2-succinyl-6-hydroxy-2,4-cyclohexadiene-1-carboxylate synthase: Ccur_14030.
(4) (1R,6R)-6-Hydroxy-2-succinylcyclohexa-2,4-diene-1-carboxylate => 2-Succinylbenzoate. Reaction R04031. No gene is listed for this step.
(5) 2-Succinylbenzoate => 2-Succinylbenzoyl-CoA. ATP + 2-Succinylbenzoate + CoA <=> AMP + Diphosphate + 2-Succinylbenzoyl-CoA (R04030, EC 6.2.1.26). Catalysed by o-succinylbenzoate---CoA ligase: Ccur_14010.
(6) 2-Succinylbenzoyl-CoA <=> 1,4-Dihydroxy-2-naphthoyl-CoA. 2-Succinylbenzoyl-CoA <=> 1,4-Dihydroxy-2-naphthoyl-CoA + H2O (R07263, EC 4.1.3.36). Catalysed by naphthoate synthase: Ccur_14020.
(7) 1,4-Dihydroxy-2-naphthoyl-CoA => 1,4-Dihydroxy-2-naphthoate. Reaction R07262. No gene is listed for this step.
(8) 1,4-Dihydroxy-2-naphthoate + all-trans-Polyprenyl diphosphate => Demethylmenaquinol. all-trans-Polyprenyl diphosphate + 1,4-Dihydroxy-2-naphthoate <=> Demethylmenaquinol + Diphosphate + CO2 (R10757, EC 2.5.1.74). Catalysed by 1,4-dihydroxy-2-naphthoate polyprenyltransferase: Ccur_07330.
(9) Demethylmenaquinol => Menaquinol. Demethylmenaquinol + S-Adenosyl-L-methionine <=> Menaquinol + S-Adenosyl-L-homocysteine (R09736, EC 2.1.1.163). Catalysed by demethylmenaquinone methyltransferase / 2-methoxy-6-polyprenyl-1,4-benzoquinol methylase: Ccur_11780.

[Further reactions]
2-Methoxy-6-all-trans-polyprenyl-1,4-benzoquinol => 5-Methoxy-2-methyl-3-(all-trans-polyprenyl)benzene-1,4-diol. S-Adenosyl-L-methionine + 2-Methoxy-6-all-trans-polyprenyl-1,4-benzoquinol <=> S-Adenosyl-L-homocysteine + 5-Methoxy-2-methyl-3-(all-trans-polyprenyl)benzene-1,4-diol (R09737, EC 2.1.1.201). Catalysed by demethylmenaquinone methyltransferase / 2-methoxy-6-polyprenyl-1,4-benzoquinol methylase: Ccur_11780.
2-Polyprenyl-6-methoxy-1,4-benzoquinone + S-Adenosyl-L-methionine <=> 2-Polyprenyl-3-methyl-6-methoxy-1,4-benzoquinone + S-Adenosyl-L-homocysteine (R08774). Catalysed by demethylmenaquinone methyltransferase / 2-methoxy-6-polyprenyl-1,4-benzoquinol methylase: Ccur_11780.

This pathway is Ubiquinone and other terpenoid-quinone biosynthesis - Cryptobacterium curtum.
KEGG pathway ccu00130
Class: Metabolism > Metabolism of cofactors and vitamins
